Terpenoid backbone biosynthesis - Rhodococcus triatomae
KEGG pathway rtm00900
Organism: Rhodococcus triatomae (Prokaryotes > Bacteria > Actinomycetota > Rhodococcus)
Projected from a reference pathway through KEGG orthologs, so not all of it need apply to this organism.
Class: Metabolism > Metabolism of terpenoids and polyketides

## C5 isoprenoid biosynthesis, non-mevalonate pathway (module M00096, partly present)
1) D-Glyceraldehyde 3-phosphate + Pyruvate <=> 1-Deoxy-D-xylulose 5-phosphate. Pyruvate + D-Glyceraldehyde 3-phosphate <=> 1-Deoxy-D-xylulose 5-phosphate + CO2 (R05636, EC 2.2.1.7). Catalysed by 1-deoxy-D-xylulose-5-phosphate synthase: dxs (G4H71_20130).
2) 1-Deoxy-D-xylulose 5-phosphate => 2-C-Methyl-D-erythritol 4-phosphate. 2-C-Methyl-D-erythritol 4-phosphate + NADP+ <=> 1-Deoxy-D-xylulose 5-phosphate + NADPH + H+ (R05688, EC 1.1.1.267). Catalysed by 1-deoxy-D-xylulose-5-phosphate reductoisomerase: G4H71_19250.
3) 2-C-Methyl-D-erythritol 4-phosphate => 4-(Cytidine 5'-diphospho)-2-C-methyl-D-erythritol. 2-C-Methyl-D-erythritol 4-phosphate + CTP <=> 4-(Cytidine 5'-diphospho)-2-C-methyl-D-erythritol + Diphosphate (R05633, EC 2.7.7.60). Catalysed by 2-C-methyl-D-erythritol 4-phosphate cytidylyltransferase: G4H71_07715.
4) 4-(Cytidine 5'-diphospho)-2-C-methyl-D-erythritol => 2-Phospho-4-(cytidine 5'-diphospho)-2-C-methyl-D-erythritol. 4-(Cytidine 5'-diphospho)-2-C-methyl-D-erythritol + ATP <=> 2-Phospho-4-(cytidine 5'-diphospho)-2-C-methyl-D-erythritol + ADP (R05634, EC 2.7.1.148). Catalysed by 4-diphosphocytidyl-2-C-methyl-D-erythritol kinase: G4H71_04875.
5) 2-Phospho-4-(cytidine 5'-diphospho)-2-C-methyl-D-erythritol => 2-C-Methyl-D-erythritol 2,4-cyclodiphosphate. 2-Phospho-4-(cytidine 5'-diphospho)-2-C-methyl-D-erythritol <=> 2-C-Methyl-D-erythritol 2,4-cyclodiphosphate + CMP (R05637, EC 4.6.1.12). Catalysed by 2-C-methyl-D-erythritol 2,4-cyclodiphosphate synthase: G4H71_07710.
6) 2-C-Methyl-D-erythritol 2,4-cyclodiphosphate => 1-Hydroxy-2-methyl-2-butenyl 4-diphosphate. 2-C-Methyl-D-erythritol 2,4-cyclodiphosphate + 2 Reduced ferredoxin <=> 1-Hydroxy-2-methyl-2-butenyl 4-diphosphate + H2O + 2 Oxidized ferredoxin (R08689, EC 1.17.7.1). Catalysed by (E)-4-hydroxy-3-methylbut-2-enyl-diphosphate synthase: ispG (G4H71_19260). Alternatively: 1-Hydroxy-2-methyl-2-butenyl 4-diphosphate + H2O + Oxidized flavodoxin <=> 2-C-Methyl-D-erythritol 2,4-cyclodiphosphate + Reduced flavodoxin (R10859, EC 1.17.7.3). Catalysed by (E)-4-hydroxy-3-methylbut-2-enyl-diphosphate synthase: ispG.
7) 1-Hydroxy-2-methyl-2-butenyl 4-diphosphate => Isopentenyl diphosphate. 1-Hydroxy-2-methyl-2-butenyl 4-diphosphate + 2 Reduced ferredoxin + 2 H+ <=> Isopentenyl diphosphate + 2 Oxidized ferredoxin + H2O (R05884, EC 1.17.7.4). Catalysed by 4-hydroxy-3-methylbut-2-en-1-yl diphosphate reductase: G4H71_04030.
8) Isopentenyl diphosphate <=> Dimethylallyl diphosphate. Reaction R01123. No gene is listed for this step.

## C10-C20 isoprenoid biosynthesis, bacteria (module M00364, partly present)
1) Dimethylallyl diphosphate + Isopentenyl diphosphate => Geranyl diphosphate. Dimethylallyl diphosphate + Isopentenyl diphosphate <=> Diphosphate + Geranyl diphosphate (R01658, EC 2.5.1.1). Catalysed by geranylgeranyl diphosphate synthase, type I: G4H71_00935.
2) Geranyl diphosphate + Isopentenyl diphosphate => trans,trans-Farnesyl diphosphate. Geranyl diphosphate + Isopentenyl diphosphate <=> Diphosphate + trans,trans-Farnesyl diphosphate (R02003, EC 2.5.1.10). Catalysed by geranylgeranyl diphosphate synthase, type I: G4H71_00935.
3) trans,trans-Farnesyl diphosphate + Isopentenyl diphosphate => Geranylgeranyl diphosphate. trans,trans-Farnesyl diphosphate + Isopentenyl diphosphate <=> Diphosphate + Geranylgeranyl diphosphate (R02061, EC 2.5.1.29). Catalysed by geranylgeranyl diphosphate synthase, type I: G4H71_00935.

## Further reactions
* Acetyl-CoA <=> Acetoacetyl-CoA. 2 Acetyl-CoA <=> CoA + Acetoacetyl-CoA (R00238, EC 2.3.1.9). Catalysed by acetyl-CoA C-acetyltransferase: G4H71_02410, G4H71_03330, G4H71_04370, G4H71_07025, G4H71_08565, G4H71_10520, G4H71_12155, G4H71_12220, G4H71_12865, G4H71_16520.
* Geranyl diphosphate + Isopentenyl diphosphate => 2-cis,6-trans-Farnesyl diphosphate. Geranyl diphosphate + Isopentenyl diphosphate <=> 2-cis,6-trans-Farnesyl diphosphate + Diphosphate (R08528, EC 2.5.1.68). Catalysed by short-chain Z-isoprenyl diphosphate synthase: G4H71_04280.
* 1-Hydroxy-2-methyl-2-butenyl 4-diphosphate => Dimethylallyl diphosphate. Dimethylallyl diphosphate + 2 Oxidized ferredoxin + H2O <=> 1-Hydroxy-2-methyl-2-butenyl 4-diphosphate + 2 Reduced ferredoxin + 2 H+ (R08210, EC 1.17.7.4). Catalysed by 4-hydroxy-3-methylbut-2-en-1-yl diphosphate reductase: G4H71_04030.
* trans,trans-Farnesyl diphosphate => di-trans,poly-cis-Undecaprenyl diphosphate. trans,trans-Farnesyl diphosphate + 8 Isopentenyl diphosphate <=> di-trans,poly-cis-Undecaprenyl diphosphate + 8 Diphosphate (R06447, EC 2.5.1.31). Catalysed by undecaprenyl diphosphate synthase: G4H71_01520.
